N(7)-methylguanine-tRNA biosynthesis in Mucilaginibacter frigoritolerans

Class: tRNA modification. Proteins placed by automatic annotation (unreviewed entries).

Member: tRNA (guanine(46)-N(7))-methyltransferase (EC 2.1.1.33). Genes: trmB (JN11_02917, A0A562TYP3)
  guanosine(46) in tRNA + S-adenosyl-L-methionine = N(7)-methylguanosine(46) in tRNA + S-adenosyl-L-homocysteine [RHEA:42708]
